Organism: Shewanella denitrificans OS217. Proteins placed by automatic annotation (unreviewed entries).

Sub-pathway: XMP from IMP
Step 1 of 1: IMP dehydrogenase (EC 1.1.1.205). Genes: guaB (Sden_1269, Q12PS1)
  IMP + NAD(+) + H2O = XMP + NADH + H(+) [RHEA:11708]

Pathway: XMP biosynthesis via de novo pathway (purine metabolism) in Shewanella denitrificans OS217.
